Dafachronic acid biosynthesis in Struthio camelus australis

Class: Steroid hormone biosynthesis. Proteins placed by automatic annotation (unreviewed entries).

Member: cholesterol 7-desaturase (EC 1.14.19.21). Genes: N308_04816 (A0A093HEN6)
  cholesterol + NADH + O2 + H(+) = 7-dehydrocholesterol + NAD(+) + 2 H2O [RHEA:51644]
  cholesterol + NADPH + O2 + H(+) = 7-dehydrocholesterol + NADP(+) + 2 H2O [RHEA:45024]
